EMBL GEMs Novosphingobium fuchskuhlense FNE08 7: Exchange and demand reactions
Organism: Novosphingobium fuchskuhlense FNE08 7
144 reactions.

Boundary reactions, extracellular space, both ways: (S)-Propane-1,2-diol; D-Glucose; H2O; H+; 2-Phosphoglycolate; L-Leucine; 3 Hydroxyphenylacetic acid; 3-Methylbutanoic acid; 4-Hydroxybenzaldehyde; Chloride; Dextrin; L-Arabinose; 4-Aminobutanoate; Acetaldehyde; Acetate; Phosphate; Adenosine; Inosine; Ammonium; Adenine; 2-Oxoglutarate; L-Malate; D-Alanyl-D-alanine; L-Cysteine; D-Alanine; L-Arginine; AMP; Cys-Gly; Maltose; Amylose (n=300 repeat units, alpha-1,4-glc); D Arabinose; Fe3+; L-Lysine; Ornithine; L-Aspartate; Potassium; L-Proline; Beta-Alanine; Methanol; Butyrate (n-C4:0); Benzyl alcohol; Benzoate; Calcium; Cellulose (n=6 repeating units); Citrate; Magnesium; Mn2+; Co2+; Zinc; Succinate; Formate; Oxalate; CMP; CO2; P-Cresol; Cytosine; Cu2+; O2; L-Glutamate; Cytidine; Diacetyl; Deoxyadenosine; DAMP; Decanoate (n-C10:0); DCMP; Deoxycytidine; DGMP; Deoxyguanosine; DTMP; Deoxyuridine; D-Galacturonate; Ethanolamine; Ethanol; H2; Fe2+; Fe-enterobactin; Formamide; Folate; D-Fructose; Fumarate; Sn-Glycero-3-phosphocholine; D-Galactose; Reduced glutathione; D-Gluconate; D-Glucarate; D-Glucuronate; D-Glyceraldehyde; Glycine betaine; Glycogen (n=1500 repeat units) (glc alpha 1,4/6 glc); Glycerol; GMP; Guanosine; Guanine; Hydrogen sulfide; 3-hydroxycinnamic acid; Hexanesulfonate; L-Histidine; 4-Hydroxyphenylacetate; 3-(3-hydroxy-phenyl)propionate; Hypoxanthine; Taurine; Isobutyrate; L-Isoleucine; IMP; Lactose; Laminaribiose; Laminarin (n=30 repeat units, beta -1,3 glc); Maltoheptaose; Melibiose; Molybdate; Nitrite; UMP; Nitrate; Uridine; Octanoate (n-C8:0); Propionate (n-C3:0); L-Prolinylglycine; Putrescine; Pyridoxine; Pyruvate; Sulfate; Raffinose; Spermidine; Urea; L-Rhamnose; Salmochelin-S4; Shikimate; Sulfite; Sulfur; L-tartrate; Thymidine; Toluene; Thiosulfate; Xanthine; Xanthosine 5'-phosphate; Xanthosine.

Boundary reactions, cytosol, leaves the system: 2-Octaprenyl-6-hydroxyphenol; P-Cresol; 4-Hydroxy-benzyl alcohol; 5'-deoxyribose; Bis-molybdopterin guanine dinucleotide; Heme O; Lipoate (protein bound); Siroheme.